MapMan bin: Cellular respiration > glycolysis > cytosolic glycolysis > phosphoglycerate kinase
Species: Dioscorea dumetorum
Database: MapMan bin assignment (PLAZA 5.0)
Identifier: 2.1.1.5
Parent bin: Cellular respiration > glycolysis > cytosolic glycolysis

Genes assigned to this bin (2):
- DDU235G0001
- DDU479G0286
